MapMan bin: Cytoskeleton organisation > microfilament network > actin polymerisation > formin actin filament elongation factor activities
Species: Triticum aestivum
Database: MapMan bin assignment (PLAZA 5.0)
Identifier: 20.2.2.6
Parent bin: Cytoskeleton organisation > microfilament network > actin polymerisation
Child terms with annotated genes: Cytoskeleton organisation > microfilament network > actin polymerisation > formin actin filament elongation factor activities > group-I formin (33); Cytoskeleton organisation > microfilament network > actin polymerisation > formin actin filament elongation factor activities > group-II formin (13)

Cytoskeleton organisation > microfilament network > actin polymerisation > formin actin filament elongation factor activities > group-I formin (33):
- LOC123188367 (formin-like protein 11)
- LOC123191366 (formin-like protein 11)
- LOC123052486 (formin-like protein 11)
- LOC123062863 (formin-like protein 1)
- LOC123080055 (formin-like protein 1)
- LOC123112732 (formin-like protein 15)
- LOC123179813 (formin-like protein 14)
- LOC123071709 (formin-like protein 1)
- LOC123062021 (formin-like protein 4)
- LOC123182566 (formin-like protein 4)
- LOC123093067 (formin-like protein 8)
- LOC123145071 (formin-like protein 14)
- LOC123138289 (formin-like protein 16)
- LOC123045676 (formin-like protein 2)
- LOC123105956 (formin-like protein 14)
- LOC123189446 (formin-like protein 2)
- TraesCS2D03G0078600
- LOC123128421 (formin-like protein 16)
- LOC123053552 (formin-like protein 2)
- LOC123122207 (formin-like protein 15)
- LOC123098351 (formin-like protein 8)
- LOC123084998 (formin-like protein 8)
- LOC123139396 (formin-like protein 4)
- LOC123145543 (formin-like protein 16)
- LOC123044611 (formin-like protein 11)
- LOC123136424 (formin-like protein 10)
- LOC123044364 (formin-like protein 13)
- LOC123043282 (formin-like protein 18)
- LOC123188164 (formin-like protein 13)
- LOC123132368 (formin-like protein 10)
- LOC123104432 (formin-like protein 15)
- TraesCS1A03G0029700
- LOC123143933 (formin-like protein 10)

Cytoskeleton organisation > microfilament network > actin polymerisation > formin actin filament elongation factor activities > group-II formin (13):
LOC123052207, LOC123110471, LOC123180317, LOC123188069, LOC123190114, TraesCS2A03G0939300, TraesCS2B03G0506200, TraesCS2B03G1034000, TraesCS2D03G0880400, TraesCS5A03G0192100, TraesCS5D03G0215200, TraesCS6B03G1101200, TraesCS6D03G0786800
